Urea cycle in Gillisella terrae

Class: Nitrogen metabolism. Proteins placed by automatic annotation (unreviewed entries).

Sub-pathway: L-ornithine and urea from L-arginine
Step 1 of 1: arginase (EC 3.5.3.1). Genes: rocF (E6C51_15145, A0A4S3ZSQ4)
  L-arginine + H2O = urea + L-ornithine [RHEA:20569]
